Organism: Zoysia japonica ssp. nagirizaki
Source: MapMan bin assignment (PLAZA 5.0)

Genes assigned to this bin (2):
- Zjn_sc00009.1.g00160.1.sm.mkhc
- Zjn_sc00034.1.g00130.1.sm.mkhc

MapMan bin: Lipid metabolism > lipid trafficking > endoplasmic reticulum-plastid lipid transfer > TGD lipid importer complex > substrate binding component TGD2
Identifier: 5.8.2.2.2
Parent bin: Lipid metabolism > lipid trafficking > endoplasmic reticulum-plastid lipid transfer > TGD lipid importer complex
